Protein lipoylation via endogenous pathway in Hanseniaspora osmophila

Class: Protein modification. Proteins placed by automatic annotation (unreviewed entries).

Sub-pathway: protein N(6)-(lipoyl)lysine from octanoyl-[acyl-carrier-protein]
Step 2 of 2: lipoyl synthase (EC 2.8.1.8). Genes: AWRI3579_g3352 (A0A1E5R894)
  [[Fe-S] cluster scaffold protein carrying a second [4Fe-4S](2+) cluster] + N(6)-octanoyl-L-lysyl-[protein] + 2 oxidized [2Fe-2S]-[ferredoxin] + 2 S-adenosyl-L-methionine + 4 H(+) = [[Fe-S] cluster scaffold protein] + N(6)-[(R)-dihydrolipoyl]-L-lysyl-[protein] + 4 Fe(3+) + 2 hydrogen sulfide + 2 5'-deoxyadenosine + 2 L-methionine + 2 reduced [2Fe-2S]-[ferredoxin] [RHEA:16585]

Not placed at a step:
Other members. Genes: AWRI3579_g3167 (A0A1E5R7H2)
